EMBL GEMs Jejuia pallidilutea JCM 19301: Glycine, serine, alanine, and threonine metabolism
Organism: Jejuia pallidilutea JCM 19301
3 reactions and 2 genes.
The model file names no subsystems; reactions are grouped by the subsystem or pathway that their identifiers have in BiGG, VMH, KEGG or MetaCyc, so a group may be only a fragment of its pathway.

1. Glycine C acetyltransferase  irreversible, EC 2.3.1.37
   L-2-Amino-3-oxobutanoate + CoA -> Acetyl-CoA + Glycine  (cytosol)
   Genes: WP_042244453.1

2. L-allo-Threonine Aldolase, EC 4.1.2.5
   L-Allo-threonine -> Acetaldehyde + Glycine  (cytosol)
   Genes: WP_042245812.1

3. Threonine aldolase, EC 4.1.2.5
   L-Threonine -> Acetaldehyde + Glycine  (cytosol)
   Genes: WP_042245812.1

Genes: WP_042244453.1, WP_042245812.1